Pathway: beta-Alanine metabolism - Novilysobacter luteus
KEGG pathway llz00410
Organism: Novilysobacter luteus (Prokaryotes > Bacteria > other Gammaproteobacteria > Novilysobacter)
Genes are placed on KEGG's reference pathway by orthology. The organism may not use every step.
Class: Metabolism > Metabolism of other amino acids

## Reactions
Propenoyl-CoA <=> 3-Hydroxypropionyl-CoA. 3-Hydroxypropionyl-CoA <=> Propenoyl-CoA + H2O (R03045, EC 4.2.1.17). Catalysed by 3-hydroxyacyl-CoA dehydrogenase / enoyl-CoA hydratase / 3-hydroxybutyryl-CoA epimerase: fadJ_1 (LYB30171_00984).
beta-Alanine => Pantothenate. ATP + (R)-Pantoate + beta-Alanine <=> AMP + Diphosphate + Pantothenate (R02473, EC 6.3.2.1). Catalysed by pantoate--beta-alanine ligase: panC (LYB30171_01608).
L-Aspartate => beta-Alanine. L-Aspartate <=> beta-Alanine + CO2 (R00489, EC 4.1.1.11). Catalysed by aspartate 1-decarboxylase: panD (LYB30171_01607).
3-Aminopropanal => beta-Alanine. 3-Aminopropanal + NAD+ + H2O <=> beta-Alanine + NADH + H+ (R00904, EC 1.2.1.3). Catalysed by aldehyde dehydrogenase (NAD+): aldH1 (LYB30171_01543).
4-Aminobutyraldehyde => 4-Aminobutanoate. 4-Aminobutyraldehyde + NAD+ + H2O <=> 4-Aminobutanoate + NADH + H+ (R02549, EC 1.2.1.3). Catalysed by aldehyde dehydrogenase (NAD+): aldH1.
